MapMan bin: Coenzyme metabolism > tetrahydrofolate metabolism > pterin biosynthesis > dihydroneopterin aldolase
Species: Oropetium thomaeum
Database: MapMan bin assignment (PLAZA 5.0)
Identifier: 7.5.2.3
Parent bin: Coenzyme metabolism > tetrahydrofolate metabolism > pterin biosynthesis

Genes assigned to this bin (2):
- Ot_Chr2_g06392
- Ot_Chr9_g14507
